Gluconeogenesis in Planobispora rosea

Class: Carbohydrate biosynthesis. Proteins placed by automatic annotation (unreviewed entries).

Member: phosphoenolpyruvate carboxykinase (GTP) (EC 4.1.1.32). Genes: pckG (Pro02_34070, A0A8J3S4R8)
  oxaloacetate + GTP = phosphoenolpyruvate + GDP + CO2 [RHEA:10388]
Member: fructose-bisphosphatase (EC 3.1.3.11). Genes: Pro02_33700 (A0A8J3WDL5)
  beta-D-fructose 1,6-bisphosphate + H2O = beta-D-fructose 6-phosphate + phosphate [RHEA:11064]
Member: triose-phosphate isomerase (EC 5.3.1.1). Genes: tpiA (Pro02_18440, A0A8J3S023)
  D-glyceraldehyde 3-phosphate = dihydroxyacetone phosphate [RHEA:18585]
